Pathway: Aminobenzoate degradation - Metapseudomonas otitidis
KEGG pathway poj00627
Organism: Metapseudomonas otitidis (Prokaryotes > Bacteria > other Gammaproteobacteria > Metapseudomonas)
Genes are placed on KEGG's reference pathway by orthology. The organism may not use every step.
Class: Metabolism > Xenobiotics biodegradation and metabolism

## Anthranilate degradation, anthranilate => catechol (module M00637, complete in this genome)
Step 1: Anthranilate => Catechol. Anthranilate + Oxygen + NADH + H+ <=> Catechol + Ammonia + CO2 + NAD+ (R00823, EC 1.14.12.1). Catalysed by anthranilate 1,2-dioxygenase (deaminating, decarboxylating) large subunit: antA (PtoMrB4_24620); anthranilate 1,2-dioxygenase (deaminating, decarboxylating) small subunit: antB (PtoMrB4_24610); anthranilate 1,2-dioxygenase reductase component: antC (PtoMrB4_24600). Alternatively: Anthranilate + Oxygen + NADPH + H+ <=> Catechol + Ammonia + CO2 + NADP+ (R00825, EC 1.14.12.1). Catalysed by anthranilate 1,2-dioxygenase (deaminating, decarboxylating) large subunit: antA; anthranilate 1,2-dioxygenase (deaminating, decarboxylating) small subunit: antB; anthranilate 1,2-dioxygenase reductase component: antC.

## Further reactions
* Benzoyl phosphate => Benzoate. Benzoyl phosphate + H2O <=> Benzoate + Orthophosphate (R01421, EC 3.6.1.7). Catalysed by acylphosphatase: acyP (PtoMrB4_42700).
* 4-Hydroxy-3-methoxy-benzaldehyde => Vanillate. 4-Hydroxy-3-methoxy-benzaldehyde + NAD+ + H2O <=> Vanillate + NADH + H+ (R05699, EC 1.2.1.67). Catalysed by vanillin dehydrogenase: PtoMrB4_29620.
* Vanillate => 3,4-Dihydroxybenzoate. Vanillate + Oxygen + NADH + H+ <=> 3,4-Dihydroxybenzoate + NAD+ + H2O + Formaldehyde (R05274, EC 1.14.13.82). Catalysed by vanillate monooxygenase: vanA (PtoMrB4_29730); vanillate monooxygenase ferredoxin subunit: vanB (PtoMrB4_29740).
* Links Ferulate and Feruloyl-CoA. Ferulate + CoA + ATP <=> Feruloyl-CoA + Products of ATP breakdown (R05744, EC 6.2.1.34). Catalysed by trans-feruloyl-CoA synthase: PtoMrB4_29610.
* Phenol => 4-Hydroxybenzoate. 4-Hydroxybenzoate <=> Phenol + CO2 (R01238, EC 4.1.1.61). Catalysed by flavin prenyltransferase: ubiX (PtoMrB4_09110).
* Crotonoyl-CoA => (S)-3-Hydroxybutanoyl-CoA. (S)-3-Hydroxybutanoyl-CoA <=> Crotonoyl-CoA + H2O (R03026, EC 4.2.1.17). Catalysed by enoyl-CoA hydratase: paaF (PtoMrB4_25190), PtoMrB4_44000.
* Benzonitrile => Benzoate. Benzonitrile + 2 H2O <=> Benzoate + Ammonia (R05591, EC 3.5.5.1). Catalysed by nitrilase: PtoMrB4_31590.
* Benzamide => Benzoate. Benzamide + H2O <=> Benzoate + Ammonia (R05590, EC 3.5.1.4). Catalysed by amidase: PtoMrB4_02460, PtoMrB4_13140, PtoMrB4_25830, PtoMrB4_45760.

## Other genes on the map
* PtoMrB4_29630: crotonase [K18383; EC 4.1.2.61]

## Modules complete in this genome
* Anthranilate degradation, anthranilate => catechol (M00637)
